# Basal transcription factors - Odobenus rosmarus divergens (Pacific walrus)
KEGG pathway oro03022
Organism: Odobenus rosmarus divergens (Pacific walrus) (Eukaryotes > Animals > Mammals > Carnivora)
Projected from a reference pathway through KEGG orthologs, so not all of it need apply to this organism.
Class: Genetic Information Processing > Transcription

[Genes]
CDK7 (101376631): cyclin-dependent kinase 7 [K02202; EC 2.7.11.22, 2.7.11.23]
TBPL1 (101377495): TATA box-binding protein-like protein 1 [K03120]
TBP (101382669): TATA-box-binding protein [K03120]
TBPL2 (101386002): TATA box-binding protein-like protein 2 [K03120]
GTF2I (101375929): general transcription factor II-I isoform X1 [K03121]
GTF2A1 (101370962): transcription initiation factor IIA subunit 1 isoform X2 [K03122]
GTF2A1L (101371206): TFIIA-alpha and beta-like factor isoform X1 [K03122]
101372717: transcription initiation factor IIA subunit 2-like [K03123]
101383141: transcription initiation factor IIA subunit 2 [K03123]
GTF2A2 (101383791): transcription initiation factor IIA subunit 2 [K03123]
GTF2B (101379653): transcription initiation factor IIB [K03124]
TAF1 (101370095): transcription initiation factor TFIID subunit 1 isoform X2 [K03125; EC 2.3.1.48, 2.7.11.1]
TAF12 (101382962): transcription initiation factor TFIID subunit 12 isoform X2 [K03126]
TAF13 (101372307): transcription initiation factor TFIID subunit 13 [K03127]
TAF2 (101376470): transcription initiation factor TFIID subunit 2 isoform X2 [K03128]
TAF4B (101368859): transcription initiation factor TFIID subunit 4B isoform X2 [K03129]
TAF4 (101371513): transcription initiation factor TFIID subunit 4 [K03129]
TAF5 (101363325): transcription initiation factor TFIID subunit 5 isoform X1 [K03130]
TAF5L (101371801): TAF5-like RNA polymerase II p300/CBP-associated factor-associated factor 65 kDa subunit 5L [K03130]
TAF6 (101364062): transcription initiation factor TFIID subunit 6 isoform X1 [K03131]
TAF6L (101377741): TAF6-like RNA polymerase II p300/CBP-associated factor-associated factor 65 kDa subunit 6L isoform X1 [K03131]
TAF7L (101368818): transcription initiation factor TFIID subunit 7-like [K03132]
TAF7 (101370300): transcription initiation factor TFIID subunit 7 [K03132]
TAF9B (101377055): transcription initiation factor TFIID subunit 9B [K03133]
TAF10 (101364254): transcription initiation factor TFIID subunit 10 [K03134]
TAF11 (101385412): transcription initiation factor TFIID subunit 11 isoform X1 [K03135]
GTF2E1 (101369436): general transcription factor IIE subunit 1 [K03136]
GTF2E2 (101368949): transcription initiation factor IIE subunit beta [K03137]
GTF2F1 (101362399): general transcription factor IIF subunit 1 isoform X1 [K03138]
GTF2F2 (101367676): general transcription factor IIF subunit 2 [K03139; EC 5.6.2.-]
GTF2H1 (101376204): general transcription factor IIH subunit 1 isoform X1 [K03141]
GTF2H2 (101378935): general transcription factor IIH subunit 2 isoform X2 [K03142]
GTF2H3 (101382392): general transcription factor IIH subunit 3 [K03143]
GTF2H4 (101364032): general transcription factor IIH subunit 4 [K03144]
CCNH (101372853): cyclin-H isoform X2 [K06634]
MNAT1 (101372125): CDK-activating kinase assembly factor MAT1 isoform X1 [K10842]
ERCC3 (101368554): TFIIH basal transcription factor complex helicase XPB subunit [K10843; EC 5.6.2.4]
ERCC2 (101380308): TFIIH basal transcription factor complex helicase XPD subunit [K10844; EC 5.6.2.3]
GTF2H5 (101382127): general transcription factor IIH subunit 5 [K10845]
101384128: general transcription factor IIH subunit 5 [K10845]
101374613: transcription initiation factor TFIID subunit 9-like [K14535]
101374754: transcription initiation factor TFIID subunit 9 [K14535]
TAF9 (101377507): transcription initiation factor TFIID subunit 9 [K14535]
TAF8 (101373374): transcription initiation factor TFIID subunit 8 isoform X1 [K14649]
TAF3 (101383561): transcription initiation factor TFIID subunit 3 [K14650]
TAF15 (101380751): TATA-binding protein-associated factor 2N isoform X1 [K14651]
